# Penicillin and cephalosporin biosynthesis - Microbispora hainanensis
KEGG pathway mhai00311
Organism: Microbispora hainanensis (Prokaryotes > Bacteria > Actinomycetota > Microbispora)
Derived from the reference map by orthology, which does not show that the pathway is active here.
Class: Metabolism > Biosynthesis of other secondary metabolites

## Reactions
- Cephalosporin C => Deacetylcephalosporin C. Cephalosporin C + H2O <=> Deacetylcephalosporin C + Acetate (R03062, EC 3.1.1.41). Catalysed by cephalosporin-C deacetylase: OHB01_34510.
- Penicillin => 6-Aminopenicillanate. Penicillin + H2O <=> Carboxylate + 6-Aminopenicillanate (R02170, EC 3.5.1.11). Catalysed by penicillin G amidase: OHB01_10455.
- Penicillin => Penicilloic acid. Penicillin + H2O <=> Penicilloic acid (R06363, EC 3.5.2.6). Catalysed by beta-lactamase class A: bla (OHB01_14470), OHB01_17810, OHB01_28845.
